Pathway: ABC transporters - Bacteroides zhangwenhongii
KEGG pathway bza02010
Organism: Bacteroides zhangwenhongii (Prokaryotes > Bacteria > Bacteroidota > Bacteroides)
Projected from a reference pathway through KEGG orthologs, so not all of it need apply to this organism.
Only part of this genome's gene assignments is listed here.
Class: Environmental Information Processing > Membrane transport

Interactions and regulation (reference wiring, genes placed by orthology)
  Orthophosphate is linked to pstC (relation type not given).
  Spermidine/Putrescine is linked to potA (relation type not given).
  Lipopolysaccharide is linked to lptB (relation type not given).

Genes
  pstC (ACNOHN_14630): phosphate transport system permease protein [K02037]
  lptB (ACNOHN_07920): lipopolysaccharide export system ATP-binding protein [K06861; EC 7.5.2.5]
  potA (ACNOHN_14855): spermidine/putrescine transport system ATP-binding protein [K11072; EC 7.6.2.11]
